L-homocysteine biosynthesis in Cryobacterium glaciale

Class: Amino-acid biosynthesis. Proteins placed by automatic annotation (unreviewed entries).

Sub-pathway: L-homocysteine from S-adenosyl-L-homocysteine
Step 1 of 1: adenosylhomocysteinase (EC 3.13.2.1). Genes: ahcY (E3O06_07360, A0A4R8V0A1)
  S-adenosyl-L-homocysteine + H2O = L-homocysteine + adenosine [RHEA:21708]
